GMP biosynthesis via salvage pathway in Devosia epidermidihirudinis

Class: Purine metabolism. Proteins placed by automatic annotation (unreviewed entries).

Sub-pathway: GMP from guanine
Step 1 of 1: hypoxanthine phosphoribosyltransferase (EC 2.4.2.8); xanthine phosphoribosyltransferase (EC 2.4.2.22). Genes: gpt (WH87_13425, A0A0F5Q9E4)
  IMP + diphosphate = hypoxanthine + 5-phospho-alpha-D-ribose 1-diphosphate [RHEA:17973]
  GMP + diphosphate = guanine + 5-phospho-alpha-D-ribose 1-diphosphate [RHEA:25424]
  XMP + diphosphate = xanthine + 5-phospho-alpha-D-ribose 1-diphosphate [RHEA:10800]
